L-valine biosynthesis in Sphingomonas xinjiangensis

Class: Amino-acid biosynthesis. Proteins placed by automatic annotation (unreviewed entries).

Sub-pathway: L-valine from pyruvate
Step 1 of 4: acetolactate synthase (EC 2.2.1.6). Genes: FHT02_001625 (A0A840YC27), FHT02_001626 (A0A840YDN7)
  2 pyruvate + H(+) = (2S)-2-acetolactate + CO2 [RHEA:25249]
Step 2 of 4: ketol-acid reductoisomerase (NADP(+)) (EC 1.1.1.86); ketol-acid reductoisomerase [NAD(P)(+)] (EC 1.1.1.383). Genes: ilvC (FHT02_001627, A0A840YLM6)
  (2R)-2,3-dihydroxy-3-methylbutanoate + NADP(+) = (2S)-2-acetolactate + NADPH + H(+) [RHEA:22068]
  (2R,3R)-2,3-dihydroxy-3-methylpentanoate + NADP(+) = (S)-2-ethyl-2-hydroxy-3-oxobutanoate + NADPH + H(+) [RHEA:13493]
Step 3 of 4: dihydroxy-acid dehydratase (EC 4.2.1.9). Genes: ilvD (FHT02_000615, A0A840YBL0)
  (2R)-2,3-dihydroxy-3-methylbutanoate = 3-methyl-2-oxobutanoate + H2O [RHEA:24809]
  (2R,3R)-2,3-dihydroxy-3-methylpentanoate = (S)-3-methyl-2-oxopentanoate + H2O [RHEA:27694]
Step 4 of 4: branched-chain-amino-acid transaminase (EC 2.6.1.42). Genes: FHT02_002710 (A0A840YF67)
  L-leucine + 2-oxoglutarate = 4-methyl-2-oxopentanoate + L-glutamate [RHEA:18321]
  L-valine + 2-oxoglutarate = 3-methyl-2-oxobutanoate + L-glutamate [RHEA:24813]
  L-isoleucine + 2-oxoglutarate = (S)-3-methyl-2-oxopentanoate + L-glutamate [RHEA:24801]
